Protein translocation > chloroplast > thylakoid membrane Sec1 translocation system
Helianthus annuus, MapMan bin assignment (PLAZA 5.0)

Identifier: 23.1.5
Parent bin: Protein translocation > chloroplast
Child terms with annotated genes: Protein translocation > chloroplast > thylakoid membrane Sec1 translocation system > component SecA1 (1); Protein translocation > chloroplast > thylakoid membrane Sec1 translocation system > component SecY1 (1); Protein translocation > chloroplast > thylakoid membrane Sec1 translocation system > component SecE1 (1)

Protein translocation > chloroplast > thylakoid membrane Sec1 translocation system > component SecA1 (1):
HanXRQChr10g0286461

Protein translocation > chloroplast > thylakoid membrane Sec1 translocation system > component SecY1 (1):
HanXRQChr05g0136541

Protein translocation > chloroplast > thylakoid membrane Sec1 translocation system > component SecE1 (1):
HanXRQChr08g0229221
